L-homocysteine biosynthesis in Hazenella coriacea

Class: Amino-acid biosynthesis. Proteins placed by automatic annotation (unreviewed entries).

Sub-pathway: L-homocysteine from S-adenosyl-L-homocysteine
Step 1 of 1: adenosylhomocysteinase (EC 3.13.2.1). Genes: ahcY (EDD58_10349, A0A4V2UVC4)
  S-adenosyl-L-homocysteine + H2O = L-homocysteine + adenosine [RHEA:21708]
